Pathway: Glutathione metabolism - Alysiella filiformis
KEGG pathway aff00480
Organism: Alysiella filiformis (Prokaryotes > Bacteria > Betaproteobacteria > Alysiella)
The steps and any description are KEGG's general ones. This genome's genes are matched to them by orthology.
Class: Metabolism > Metabolism of other amino acids

## Reactions
  5-Oxoproline => L-Glutamate. ATP + 5-Oxoproline + 2 H2O <=> ADP + Orthophosphate + L-Glutamate (R00251, EC 3.5.2.9). Catalysed by 5-oxoprolinase (ATP-hydrolysing) subunit A: pxpA (H3L97_06515); 5-oxoprolinase (ATP-hydrolysing) subunit B: pxpB (H3L97_06545); 5-oxoprolinase (ATP-hydrolysing) subunit C: H3L97_06540.

## Modules complete in this genome
  Glutathione biosynthesis, glutamate => glutathione (M00118)
